Malonyl-CoA biosynthesis in Allonocardiopsis opalescens

Class: Lipid metabolism. Proteins placed by automatic annotation (unreviewed entries).

Sub-pathway: malonyl-CoA from acetyl-CoA
Step 1 of 1: acetyl-CoA carboxytransferase (EC 2.1.3.15). Genes: accA (CLV72_102649, A0A2T0QAZ4)
  N(6)-carboxybiotinyl-L-lysyl-[protein] + acetyl-CoA = N(6)-biotinyl-L-lysyl-[protein] + malonyl-CoA [RHEA:54728]
